Pp3c1_1650 targets
Physcomitrella patens, PlantRegMap

Method: promoter scan with the factor's binding motif, no further support

Genes with the motif in their promoter (63):
Pp3c19_18440, Pp3c6_6040, Pp3s32_340, Pp3c2_25130, Pp3c24_5060, Pp3c26_9880, Pp3c16_4060, Pp3c4_30340, Pp3c9_3810, Pp3c13_14080, Pp3c4_20120, Pp3c2_310, Pp3s34_660, Pp3c3_29480, Pp3c10_10980, Pp3s32_470, Pp3c24_950, Pp3c16_18150, Pp3c11_17539, Pp3c1_36910, Pp3c1_5000, Pp3c11_24960, Pp3c14_14130, Pp3c21_6460, Pp3c3_37840,
Pp3c26_10680, Pp3c8_24000, Pp3c23_14950, Pp3c19_8469, Pp3s804_10, Pp3c18_50, Pp3c22_14169, Pp3c8_20170, Pp3c20_16641, Pp3c9_5270, Pp3c2_3870, Pp3c16_13070, Pp3c22_22860, Pp3c11_10970, Pp3c6_28910, Pp3c2_12310, Pp3c12_11150, Pp3c3_24130, Pp3c15_5080, Pp3c20_8170, Pp3c3_32060, Pp3c2_25070, Pp3c9_6820, Pp3c11_8370, Pp3c12_11410,
Pp3c4_10300, Pp3c16_12540, Pp3c8_23990, Pp3c23_5960, Pp3c24_6190, Pp3c1_33460, Pp3c15_12040, Pp3c24_11961, Pp3c7_20430, Pp3c19_21420, Pp3c11_20920, Pp3c10_1631, Pp3c18_4140
